Flagellar assembly - Bifidobacterium dentium Bd1
KEGG pathway bde02040
Organism: Bifidobacterium dentium Bd1 (Prokaryotes > Bacteria > Actinomycetota > Bifidobacterium)
Projected from a reference pathway through KEGG orthologs, so not all of it need apply to this organism.
Class: Cellular Processes > Cell motility

## Genes
- glnH (BDP_0699): glnH Glutamine-binding protein glnH [K02424]
- hrdB (BDP_1411): RNA polymerase principal sigma factor hrdB [K03086]
